Organism: Phaetusa simplex. Proteins placed by automatic annotation (unreviewed entries).

Other members. Genes: Uba3 (PHASIM_R04482, A0A7L4AM55), Nae1 (PHASIM_R00426, A0A7L4AX34)

Pathway: protein neddylation (protein modification) in Phaetusa simplex.
